Biotin biosynthesis in Thermothelomyces thermophilus ATCC 42464

Class: Cofactor biosynthesis. Proteins placed by automatic annotation (unreviewed entries).

Other members. Genes: MYCTH_2299183 (G2Q564), MYCTH_2119779 (G2QJ38)
